EMBL GEMs Pleomorphomonas oryzae DSM 16300: Aromatic Compounds Degradation, Toluene Pathway
Organism: Pleomorphomonas oryzae DSM 16300
3 reactions and 1 gene.
The model file names no subsystems; reactions are grouped by the subsystem or pathway that their identifiers have in BiGG, VMH, KEGG or MetaCyc, so a group may be only a fragment of its pathway.

1. Catechol 2 3 dioxygenase, EC 1.13.11.2
   O2 + Catechol → 2-Hydroxymuconate semialdehyde  (cytosol)

2. 2 hydroxymuconic semi aldehyde, EC 3.7.1.9
   H2O + 2-Hydroxymuconate semialdehyde → Formate + 2 H+ + 2-Oxopent-4-enoate  (cytosol)
   Genes: WP_026790488.1

3. Toluene monooxygenase  pWW0, EC 1.14.13, 1.14.13.
   H+ + Nicotinamide adenine dinucleotide - reduced + O2 + Toluene → H2O + Nicotinamide adenine dinucleotide + Benzyl alcohol  (cytosol)